Thymidylate biosynthesis in Isoptericola variabilis 225

Genome GCF_000215105.1 (Actinomycetota); 4 of 7 orthologous groups present.

- Dcd, dCTP deaminase (COG0717; EC 3.5.4.13): ISOVA_RS01425 (WP_041295013.1, 191 aa)
- Dut, dUTP pyrophosphatase (dUTPase) (COG0756; EC 3.6.1.23): ISOVA_RS08990 (WP_013838922.1, 163 aa)
- ThyA, Thymidylate synthase (COG0207; EC 2.1.1.45): ISOVA_RS12915 (WP_013839660.1, 274 aa)
- Tmk, Thymidylate kinase (COG0125; EC 2.7.4.9): ISOVA_RS02145 (WP_143762033.1, 233 aa)
Not found in this genome: NrdD (COG1328), Dut2 (COG4508), ThyX (COG1351)
